Glyoxylate and dicarboxylate metabolism in Streptomyces aurantiacus NRRL ISP 5412
Subsystem of EMBL GEMs Streptomyces aurantiacus NRRL ISP 5412, a genome-scale metabolic model of Streptomyces aurantiacus NRRL ISP 5412. It holds 3 reactions and 5 genes.
The model file names no subsystems; reactions are grouped by the subsystem or pathway that their identifiers have in BiGG, VMH, KEGG or MetaCyc, so a group may be only a fragment of its pathway.

reaction | equation | compartment | EC | gene rule | PMID
Glycolate oxidase | Glycolate + O2 => Glyoxylate + Hydrogen peroxide | cytosol | 1.1.3.15 | WP_055520305.1 | -
Glyoxylate oxidase | Glyoxylate + H2O + NAD+ => 2 H+ + NADH + Oxalate | cytosol | - | WP_055510628.1 or WP_055512367.1 or WP_055516853.1 | -
Glycine oxidase | Glycine + H2O + O2 => Glyoxylate + Hydrogen peroxide + Ammonium | cytosol | 1.4.3.19, 1.4.3.3 | WP_055513016.1 | -